Organism: Cucumis sativus
Source: MapMan bin assignment (MapMan store resource 536)

Genes assigned to this bin (2):
- csav3_5g030130
- csav3_2g004390

MapMan bin: Amino acid metabolism > serine group amino acid biosynthesis > cysteine > O-acetylserine sulfydrylase (OASS)
Identifier: 4.4.2.2
Parent bin: Amino acid metabolism > serine group amino acid biosynthesis > cysteine
